RNA processing > mRNA sequestration > ribonuclease (TSN)
Lactuca sativa, MapMan bin assignment (PLAZA 5.0)

Identifier: 16.8.5
Parent bin: RNA processing > mRNA sequestration

Genes assigned to this bin (7):
Lsat_1_v5_gn_0_12780, Lsat_1_v5_gn_0_26720, Lsat_1_v5_gn_0_27160, Lsat_1_v5_gn_1_29960, Lsat_1_v5_gn_4_20761, Lsat_1_v5_gn_4_85420, Lsat_1_v5_gn_5_110861
